Protein modification > hydroxylation > prolyl hydroxylase
Durio zibethinus, MapMan bin assignment (PLAZA 5.0)

Identifier: 18.9.1
Parent bin: Protein modification > hydroxylation

Genes assigned to this bin (16):
- Duzib041G0303
- Duzib052G0995
- Duzib093G1737
- Duzib132G0661
- Duzib145G0006
- Duzib145G0008
- Duzib147G1229
- Duzib147G1540
- Duzib151G0566
- Duzib151G0775
- Duzib187G0340
- Duzib187G1554
- Duzib187G1555
- Duzib205G0232
- Duzib212G0010
- Duzib248G0522
